MapMan bin: transport > peroxisomes
Species: Physcomitrium patens
Database: MapMan bin assignment (MapMan 3, cosmoss V1.6)
Identifier: 34.17
Parent bin: transport

Genes assigned to this bin (5):
Pp1s252_86V6.1, Pp1s277_18V6.1, Pp1s302_60V6.1, Pp1s90_152V6.1, Pp1s90_152V6.2
